MapMan bin: Protein biosynthesis > organelle machinery > plastidial ribosome biogenesis > small ribosomal subunit proteome > component uS6c
Species: Solanum lycopersicum
Database: MapMan bin assignment (MapMan store resource 539)
Identifier: 17.6.2.3.6
Parent bin: Protein biosynthesis > organelle machinery > plastidial ribosome biogenesis > small ribosomal subunit proteome

Genes assigned to this bin (1):
- LOC101249844 (small ribosomal subunit protein bS6c alpha)
